(S)-3-hydroxy-3-methylglutaryl-CoA degradation in Botrytis cinerea B05.10

Class: Metabolic intermediate metabolism. Proteins placed by automatic annotation (unreviewed entries).

Sub-pathway: acetoacetate from (S)-3-hydroxy-3-methylglutaryl-CoA
Step 1 of 1: hydroxymethylglutaryl-CoA lyase (EC 4.1.3.4). Genes: BCIN_04g04810 (A0A384JFD6)
  (3S)-3-hydroxy-3-methylglutaryl-CoA = acetoacetate + acetyl-CoA [RHEA:24404]
